One subsystem of EMBL GEMs Streptomyces scabrisporus DSM 41855, a genome-scale metabolic model of Streptomyces scabrisporus DSM 41855: 8 reactions and 15 genes.
The model file names no subsystems; reactions are grouped by the subsystem or pathway that their identifiers have in BiGG, VMH, KEGG or MetaCyc, so a group may be only a fragment of its pathway.

- L-Alanine <-> D-Alanine in the cytosol. Alanine racemase (EC 5.1.1.1), encoded by WP_020549194.1.
- D-Alanine + Flavin adenine dinucleotide oxidized + H2O -> Flavin adenine dinucleotide reduced + Ammonium + Pyruvate in the cytosol. D-Amino acid dehydrogenase (EC 1.4.99.1), encoded by WP_020553634.1 or WP_079027198.1.
- 2-Oxoglutarate + L-Alanine <-> L-Glutamate + Pyruvate in the cytosol. L-alanine transaminase (EC 2.6.1.2), encoded by WP_020548679.1 or WP_020549404.1 or WP_020551970.1 or WP_020553663.1.
- 2-Oxoglutarate + L-Aspartate <-> L-Glutamate + Oxaloacetate in the cytosol. Aspartate transaminase (EC 2.6.1.1), encoded by WP_020548679.1 or WP_020549404.1 or WP_020552218.1 or WP_026217946.1 or WP_079027087.1.
- L-Asparagine + H2O -> L-Aspartate + Ammonium in the cytosol. L-asparaginase (EC 3.5.1.38), encoded by WP_020554041.1.
- L-Aspartate + ATP + L-Glutamine + H2O -> AMP + L-Asparagine + L-Glutamate + H+ + Diphosphate in the cytosol. Asparagine synthase (glutamine-hydrolysing) (EC 6.3.5.4), encoded by WP_020548879.1 or WP_020555675.1.
- L-Aspartate + H2O + O2 -> Hydrogen peroxide + Ammonium + Oxaloacetate in the cytosol. L-aspartate oxidase (EC 1.4.3.2), encoded by WP_020549597.1.
- L-Aspartate -> Fumarate + Ammonium in the cytosol. L-aspartase (EC 4.3.1.1), encoded by WP_086018412.1.

Subsystem: Alanine and Aspartate Metabolism